# Homologous recombination - Bacillus infantis
KEGG pathway bif03440
Organism: Bacillus infantis (Prokaryotes > Bacteria > Bacilli > Bacillus)
The steps and any description are KEGG's general ones. This genome's genes are matched to them by orthology.
Class: Genetic Information Processing > Replication and repair

Genes:
- N288_18845: recombination protein RecJ [K07462; EC 3.1.-.-]
- N288_25930: single-stranded DNA-binding protein [K03111]
- N288_23510: single-stranded DNA-binding protein [K03111]
- N288_00025: recombinase F [K03629]
- N288_18380: DNA repair protein RecO [K03584]
- N288_00150: recombinase RecR [K06187]
- N288_10135: recombinase RecA [K03553]
- N288_19565: DNA polymerase I [K02335; EC 2.7.7.7]
- N288_18905: Holliday junction DNA helicase RuvA [K03550]
- N288_18900: Holliday junction DNA helicase RuvB [K03551; EC 5.6.2.4]
- N288_09475: ATP-dependent DNA helicase [K03655; EC 5.6.2.4]
- N288_18765: hypothetical protein [K03581; EC 3.1.11.5]
- dnaE (N288_19665): DNA polymerase III subunit epsilon [K02337; EC 2.7.7.7]
- polC (N288_09920): DNA polymerase III subunit alpha [K03763; EC 2.7.7.7]
- N288_12795: hypothetical protein [K02338; EC 2.7.7.7]
- N288_00010: DNA polymerase III subunit beta [K02338; EC 2.7.7.7]
- N288_00140: DNA polymerase III subunit gamma/tau [K02343; EC 2.7.7.7]
- N288_18530: DNA polymerase III subunit delta [K02340; EC 2.7.7.7]
- N288_00220: DNA polymerase III subunit delta' [K02341; EC 2.7.7.7]
- N288_21340: DNA polymerase III subunit epsilon [K02342; EC 2.7.7.7]
- N288_21345: exonuclease [K02342; EC 2.7.7.7]
- N288_09405: primosomal protein N' [K04066; EC 5.6.2.4]
